A KEGG organism pathway
Organism: Dipodomys ordii (Ord's kangaroo rat) (Eukaryotes > Animals > Mammals > Rodents)
The steps and any description are KEGG's general ones. This genome's genes are matched to them by orthology.

Interactions and regulation (reference wiring, genes placed by orthology)
* Key: -> activation, -| inhibition, => induced expression, =| repressed expression, --- binding, -+- dissociation, ..> indirect effect, -/- lost interaction, ... state change.
* Egf -> Egfr
* Egfr -> Plcg1/Plcg2; Shc1 group (Shc1, Shc2, Shc3, Shc4) (phosphorylation)
* Egfr -> Pik3cd group (Pik3cd, Pik3cb, Pik3ca, Pik3r1, Pik3r3, 106000559 [PIK3CA_B_D])
* Plcg1/Plcg2 -> D-myo-Inositol 1,4,5-trisphosphate; Diacylglycerol
* Diacylglycerol -> Prkca/Prkcb/Prkcg
* Prkca/Prkcb/Prkcg -> Hras/Kras/Nras (indirect effect)
* Hras/Kras/Nras -> Braf/Raf1/Araf; Pik3cd group
* Pik3cd group -> Phosphatidylinositol-3,4,5-trisphosphate
* Phosphatidylinositol-3,4,5-trisphosphate -> Akt1/Akt3/Akt2
* Akt1/Akt3/Akt2 -> Mtor (phosphorylation)
* Braf/Raf1/Araf -> Map2k1/Map2k2 (phosphorylation)
* Map2k1/Map2k2 -> Mapk3/Mapk1 (phosphorylation)
* Shc1 group -> Grb2
* Grb2 -> Sos2/Sos1
* Sos2/Sos1 -> Hras/Kras/Nras
* Tgfa -> Egfr
* Pdgfa/Pdgfb -> Pdgfra/Pdgfrb
* Pdgfra/Pdgfrb -> Plcg1/Plcg2; Shc1 group (phosphorylation)
* Pdgfra/Pdgfrb -> Pik3cd group
* Igf1 -> Igf1r
* Igf1r -> Plcg1/Plcg2; Shc1 group (phosphorylation)
* Igf1r -> Pik3cd group
* Calcium cation -> Calml3 group (Calml3, Calml5, Calml4, Calm1, Calm2, Calml6, Calm3); Prkca/Prkcb/Prkcg
* Calml3 group -> Camk1 group (Camk1, Camk1d, Camk1g, Camk2d, Camk2a, Camk2g, Camk2b, Camk4)
* Camk1 group -> Hras/Kras/Nras (indirect effect)
* 105988993 [CDKN2A] -/- Mdm2
* Mdm2 -| Tp53
* Tp53 => Cdkn1a
* Cdkn1a -| the complex of Ccnd1 + Cdk4/Cdk6
* the complex of Ccnd1 + Cdk4/Cdk6 phosphorylates Rb1
* Rb1 -+- E2f1/E2f2/E2f3
* Pten -/- Phosphatidylinositol-3,4,5-trisphosphate
* D-myo-Inositol 1,4,5-trisphosphate -> Plcg1/Plcg2
* 105988993 [CDKN2A] -/- the complex of Ccnd1 + Cdk4/Cdk6
* Tp53 -/- Cdkn1a; Gadd45a/Gadd45b/Gadd45g; Bax; Bak1; Ddb2; Polk
* the complex of Ccnd1 + Cdk4/Cdk6 phosphorylates Rb1

Genes
* Pik3cd (105999080): phosphatidylinositol 4,5-bisphosphate 3-kinase catalytic subunit delta isoform isoform X1 [K00922; EC 2.7.1.153]
* Pik3cb (105999614): phosphatidylinositol 4,5-bisphosphate 3-kinase catalytic subunit beta isoform [K00922; EC 2.7.1.153]
* 106000559: phosphatidylinositol 4,5-bisphosphate 3-kinase catalytic subunit delta isoform-like isoform X1 [K00922; EC 2.7.1.153]
* Pik3ca (106001473): phosphatidylinositol 4,5-bisphosphate 3-kinase catalytic subunit alpha isoform isoform X1 [K00922; EC 2.7.1.153]
* Pten (105986227): phosphatidylinositol 3,4,5-trisphosphate 3-phosphatase and dual-specificity protein phosphatase PTEN [K01110; EC 3.1.3.16, 3.1.3.48, 3.1.3.67]
* Plcg1 (105981663): 1-phosphatidylinositol 4,5-bisphosphate phosphodiesterase gamma-1 [K01116; EC 3.1.4.11]
* Cdk4 (105989896): cyclin-dependent kinase 4 [K02089; EC 2.7.11.22]
* Cdk6 (105992920): cyclin-dependent kinase 6 [K02091; EC 2.7.11.22]
* Bax (105994373): apoptosis regulator BAX [K02159]
* Calml3 (105980475): calmodulin-like protein 3 [K02183]
* Calml5 (105980483): calmodulin-like protein 5 [K02183]
* Calml4 (105982262): calmodulin-like protein 4 isoform X1 [K02183]
* Calm1 (105984794): calmodulin [K02183]
* Calm2 (105986867): calmodulin [K02183]
* Calml6 (105997102): LOW QUALITY PROTEIN: calmodulin-like protein 6 [K02183]
* Calm3 (105998081): calmodulin [K02183]
* Pik3r1 (105985370): phosphatidylinositol 3-kinase regulatory subunit alpha isoform X1 [K02649]
* Pik3r3 (105986178): phosphatidylinositol 3-kinase regulatory subunit gamma [K02649]
* Prkca (106003156): protein kinase C alpha type [K02677; EC 2.7.11.13]
* Hras (105998617): GTPase HRas isoform X1 [K02833]
* Sos2 (105982575): son of sevenless homolog 2 [K03099]
* Sos1 (105986795): son of sevenless homolog 1 [K03099]
* Polk (105992438): DNA polymerase kappa isoform X1 [K03511; EC 2.7.7.7]
* Egf (105991200): pro-epidermal growth factor [K04357]
* Pdgfa (105990925): platelet-derived growth factor subunit A isoform X1 [K04359]
* Egfr (106000675): epidermal growth factor receptor [K04361; EC 2.7.10.1]
* Pdgfra (105980318): platelet-derived growth factor receptor alpha isoform X1 [K04363; EC 2.7.10.1]
* Grb2 (106003155): growth factor receptor-bound protein 2 [K04364]
* Braf (105989470): serine/threonine-protein kinase B-raf [K04365; EC 2.7.11.1]
* Raf1 (105981244): RAF proto-oncogene serine/threonine-protein kinase [K04366; EC 2.7.11.1]
* Map2k1 (105981136): dual specificity mitogen-activated protein kinase kinase 1 [K04368; EC 2.7.12.2]
* Map2k2 (105990471): dual specificity mitogen-activated protein kinase kinase 2 [K04369; EC 2.7.12.2]
* Mapk3 (105981830): mitogen-activated protein kinase 3 [K04371; EC 2.7.11.24]
* Mapk1 (105997225): mitogen-activated protein kinase 1 [K04371; EC 2.7.11.24]
* Gadd45a (105988868): growth arrest and DNA damage-inducible protein GADD45 alpha [K04402]
* Gadd45b (105990235): growth arrest and DNA damage-inducible protein GADD45 beta [K04402]
* Gadd45g (106001326): growth arrest and DNA damage-inducible protein GADD45 gamma [K04402]
* Tp53 (105983546): cellular tumor antigen p53 isoform X1 [K04451]
* Akt1 (105983045): RAC-alpha serine/threonine-protein kinase [K04456; EC 2.7.11.1]
* Akt3 (105986533): RAC-gamma serine/threonine-protein kinase isoform X1 [K04456; EC 2.7.11.1]
* Akt2 (105998099): RAC-beta serine/threonine-protein kinase [K04456; EC 2.7.11.1]
* Ccnd1 (105989065): G1/S-specific cyclin-D1 [K04503]
* Camk2d (105991220): calcium/calmodulin-dependent protein kinase type II subunit delta isoform X1 [K04515; EC 2.7.11.17]
* Camk2a (105992583): calcium/calmodulin-dependent protein kinase type II subunit alpha isoform X1 [K04515; EC 2.7.11.17]
* Camk2g (105992642): calcium/calmodulin-dependent protein kinase type II subunit gamma [K04515; EC 2.7.11.17]
* Camk2b (105998261): calcium/calmodulin-dependent protein kinase type II subunit beta [K04515; EC 2.7.11.17]
* Igf1r (105982453): insulin-like growth factor 1 receptor [K05087; EC 2.7.10.1]
* Pdgfrb (105992616): platelet-derived growth factor receptor beta [K05089; EC 2.7.10.1]
* Igf1 (105988510): insulin-like growth factor I isoform X1 [K05459]
* Plcg2 (105982979): 1-phosphatidylinositol 4,5-bisphosphate phosphodiesterase gamma-2 [K05859; EC 3.1.4.11]
* Camk4 (105988651): LOW QUALITY PROTEIN: calcium/calmodulin-dependent protein kinase type IV [K05869; EC 2.7.11.17]
* Shc1 (105984949): SHC-transforming protein 1 isoform X1 [K06279]
* Rb1 (105980484): retinoblastoma-associated protein isoform X1 [K06618]
* E2f3 (105996367): transcription factor E2F3 isoform X1 [K06620]
* 105988993: cyclin-dependent kinase inhibitor 2A-like [K06621]
* Cdkn1a (105995758): cyclin-dependent kinase inhibitor 1 [K06625]
* Mdm2 (105990389): E3 ubiquitin-protein ligase Mdm2 [K06643; EC 2.3.2.27]
* Mtor (105997410): serine/threonine-protein kinase mTOR [K07203; EC 2.7.11.1]
* Kras (105992272): GTPase KRas isoform X1 [K07827]
* Nras (105991947): GTPase NRas [K07828]
* Tgfa (105990143): protransforming growth factor alpha [K08774]
* Camk1 (105981398): calcium/calmodulin-dependent protein kinase type 1 isoform X1 [K08794; EC 2.7.11.17]
* Camk1d (105984436): calcium/calmodulin-dependent protein kinase type 1D [K08794; EC 2.7.11.17]
* Camk1g (105984820): calcium/calmodulin-dependent protein kinase type 1G [K08794; EC 2.7.11.17]
* Araf (106000303): serine/threonine-protein kinase A-Raf [K08845; EC 2.7.11.1]
* E2f2 (105997893): transcription factor E2F2 [K09389]
* Ddb2 (105996079): DNA damage-binding protein 2 isoform X1 [K10140]
* Bak1 (105999887): bcl-2 homologous antagonist/killer [K14021]
* Pdgfb (105992028): platelet-derived growth factor subunit B [K17386]
* Shc2 (105990314): SHC-transforming protein 2 [K17447]
* Shc3 (105990929): SHC-transforming protein 3 [K17448]
* Shc4 (105980977): SHC-transforming protein 4 [K17449]
* E2f1 (105981580): transcription factor E2F1 [K17454]
* Prkcb (105981822): protein kinase C beta type [K19662; EC 2.7.11.13]
* Prkcg (105994311): protein kinase C gamma type isoform X1 [K19663; EC 2.7.11.13]

This pathway is Glioma - Dipodomys ordii (Ord's kangaroo rat).
KEGG pathway dord05214
Class: Human Diseases > Cancer: specific types
